1-deoxy-D-xylulose 5-phosphate biosynthesis in Vibrio azureus NBRC 104587

Class: Metabolic intermediate biosynthesis. Proteins placed by automatic annotation (unreviewed entries).

Sub-pathway: 1-deoxy-D-xylulose 5-phosphate from D-glyceraldehyde 3-phosphate and pyruvate
Step 1 of 1: 1-deoxy-D-xylulose-5-phosphate synthase (EC 2.2.1.7). Genes: dxs (VAZ01S_025_00300, U3A617)
  D-glyceraldehyde 3-phosphate + pyruvate + H(+) = 1-deoxy-D-xylulose 5-phosphate + CO2 [RHEA:12605]
